Transport, Outer Membrane Porin in Alicyclobacillus macrosporangiidus CPP55
Subsystem of EMBL GEMs Alicyclobacillus macrosporangiidus CPP55, a genome-scale metabolic model of Alicyclobacillus macrosporangiidus CPP55. It holds 47 reactions and 1 gene.
The model file names no subsystems; reactions are grouped by the subsystem or pathway that their identifiers have in BiGG, VMH, KEGG or MetaCyc, so a group may be only a fragment of its pathway.

- 3 Hydroxyphenylacetic acid [extracellular space] ⇌ 3 Hydroxyphenylacetic acid [periplasm]. 3 hydroxyphenylacetic acid transport via diffusion extracellular to periplasm, encoded by WP_029421345.1.
- L-alanine-D-glutamate-meso-2,6-diaminoheptanedioate [extracellular space] ⇌ L-alanine-D-glutamate-meso-2,6-diaminoheptanedioate [periplasm]. LalaDgluMdap (tripeptide) transport via diffusion (extracellular to periplasm), no gene assigned.
- L-alanine-D-glutamate-meso-2,6-diaminoheptanedioate-D-alanine [extracellular space] ⇌ L-alanine-D-glutamate-meso-2,6-diaminoheptanedioate-D-alanine [periplasm]. LalaDgluMdapDala (pentapeptide) transport via diffusion (extracellular to periplasm), no gene assigned.
- Acetoacetate [extracellular space] ⇌ Acetoacetate [periplasm]. Acetoacetate transport via diffusion (extracellular to periplasm), no gene assigned.
- Adenine [extracellular space] ⇌ Adenine [periplasm]. Adenine transport via diffusion (extracellular to periplasm), no gene assigned.
- N-Acetyl-D-glucosamine(anhydrous)N-Acetylmuramic acid [extracellular space] ⇌ N-Acetyl-D-glucosamine(anhydrous)N-Acetylmuramic acid [periplasm]. GlcNAc-anhMurNAc transport via diffusion (extracellular to periplasm), no gene assigned.
- L-Arginine [extracellular space] ⇌ L-Arginine [periplasm]. L-arginine transport via diffusion (extracellular to periplasm), no gene assigned.
- Cadmium [extracellular space] ⇌ Cadmium [periplasm]. Cadmium (Cd+2) transport via diffusion (extracellular to periplasm), no gene assigned.
- Cys-Gly [extracellular space] ⇌ Cys-Gly [periplasm]. L-Cysteinylglycine transport via diffusion (extracellular to periplasm), no gene assigned.
- Cellobiose [extracellular space] ⇌ Cellobiose [periplasm]. Cellobiose transport transport via diffusion extracellular to periplasm, encoded by WP_029421345.1.
- Cellobiose [periplasm] → Cellobiose [cytosol]. Cellobiose transport via permease, no gene assigned.
- Chloride [extracellular space] ⇌ Chloride [periplasm]. Chloride (Cl-1) transport via diffusion (extracellular to periplasm), no gene assigned.
- Co2+ [extracellular space] ⇌ Co2+ [periplasm]. Cobalt (Co+2) transport via diffusion (extracellular to periplasm), no gene assigned.
- L-Carnitine [extracellular space] ⇌ L-Carnitine [periplasm]. L-carnitine transport via diffusion (extracellular to periplasm), no gene assigned.
- Cu+ [extracellular space] ⇌ Cu+ [periplasm]. Copper (Cu+1) transport via diffusion (extracellular to periplasm), no gene assigned.
- D-Alanine [extracellular space] ⇌ D-Alanine [periplasm]. D-Alanine transport via diffusion (extracellular to periplasm), no gene assigned.
- D Arabinose [extracellular space] ⇌ D Arabinose [periplasm]. D-arabinose transport via diffusion (extracellular to periplasm), encoded by WP_029421345.1.
- Decanoate (n-C10:0) [extracellular space] ⇌ Decanoate (n-C10:0) [periplasm]. Decanoate transport via diffusion (extracellular to periplasm), no gene assigned.
- D-Lactate [extracellular space] ⇌ D-Lactate [periplasm]. D-lactate transport via diffusion (extracellular to periplasm), no gene assigned.
- Fe2+ [extracellular space] ⇌ Fe2+ [periplasm]. Iron (II) transport via diffusion (extracellular to periplasm), no gene assigned.
- Fe3+ [extracellular space] ⇌ Fe3+ [periplasm]. Iron (III) transport via diffusion (extracellular to periplasm), no gene assigned.
- Formamide [extracellular space] ⇌ Formamide [periplasm]. Formamide transport via diffusion extracellular to periplasm, no gene assigned.
- D-Fructose [extracellular space] ⇌ D-Fructose [periplasm]. D-fructose transport via diffusion (extracellular to periplasm), no gene assigned.
- Sn-Glycero-3-phosphoethanolamine [extracellular space] ⇌ Sn-Glycero-3-phosphoethanolamine [periplasm]. Glycero-3-phosphoethanolamine transport via diffusion (extracellular to periplasm), no gene assigned.
- L-Galactonate [extracellular space] ⇌ L-Galactonate [periplasm]. L-galactonate transport via diffusion (extracellular to periplasm), no gene assigned.
- Gamma-butyrobetaine [extracellular space] ⇌ Gamma-butyrobetaine [periplasm]. Gamma-butyrobetaine transport via diffusion (extracellular to periplasm), no gene assigned.
- Glycerol 3-phosphate [extracellular space] ⇌ Glycerol 3-phosphate [periplasm]. Glycerol-3-phosphate transport via diffusion (extracellular to periplasm), no gene assigned.
- H2O [extracellular space] ⇌ H2O [periplasm]. H2O transport via diffusion (extracellular to periplasm), spontaneous (no gene).
- Hydrogen sulfide [extracellular space] ⇌ Hydrogen sulfide [periplasm]. H2s transport via diffusion (extracellular to periplasm), no gene assigned.
- L-Isoleucine [extracellular space] ⇌ L-Isoleucine [periplasm]. L-isoleucine transport via diffusion (extracellular to periplasm), no gene assigned.
- Lactose [extracellular space] ⇌ Lactose [periplasm]. Lactose transport via diffusion (extracellular to periplasm), no gene assigned.
- L-Leucine [extracellular space] ⇌ L-Leucine [periplasm]. L-leucine transport via diffusion (extracellular to periplasm), no gene assigned.
- L-Lactate [extracellular space] ⇌ L-Lactate [periplasm]. L-lactate transport via diffusion (extracellular to periplasm), no gene assigned.
- L-Lysine [extracellular space] ⇌ L-Lysine [periplasm]. L-lysine transport via diffusion (extracellular to periplasm), no gene assigned.
- Melibiose [extracellular space] ⇌ Melibiose [periplasm]. Melibiose transport via diffusion (extracellular to periplasm), no gene assigned.
- Mn2+ [extracellular space] ⇌ Mn2+ [periplasm]. Manganese (Mn+2) transport via diffusion (extracellular to periplasm), no gene assigned.
- Ammonium [extracellular space] ⇌ Ammonium [periplasm]. Ammonia transport via diffusion (extracellular to periplasm), spontaneous (no gene).
- Nickel [extracellular space] ⇌ Nickel [periplasm]. Nickel transport via diffusion (extracellular to periplasm), no gene assigned.
- Octanoate (n-C8:0) [extracellular space] ⇌ Octanoate (n-C8:0) [periplasm]. Octanoate transport via diffusion (extracellular to periplasm), no gene assigned.
- Raffinose [extracellular space] ⇌ Raffinose [periplasm]. Raffinose transport transport via diffusion extracellular to periplasm, encoded by WP_029421345.1.
- D-Ribose [extracellular space] ⇌ D-Ribose [periplasm]. Ribose transport via diffusion (extracellular to periplasm), no gene assigned.
- Shikimate [extracellular space] ⇌ Shikimate [periplasm]. Shikimate transport via diffusion (extracellular to periplasm), no gene assigned.
- L-Threonine [extracellular space] ⇌ L-Threonine [periplasm]. L-threonine transport via diffusion (extracellular to periplasm), no gene assigned.
- Uracil [extracellular space] ⇌ Uracil [periplasm]. Uracil transport via diffusion (extracellular to periplasm), no gene assigned.
- L-Valine [extracellular space] ⇌ L-Valine [periplasm]. L-valine transport via diffusion (extracellular to periplasm), no gene assigned.
- D-Xylose [extracellular space] ⇌ D-Xylose [periplasm]. D-xylose transport via diffusion (extracellular to periplasm), no gene assigned.
- Zinc [extracellular space] ⇌ Zinc [periplasm]. Zinc (Zn+2) transport via diffusion (extracellular to periplasm), no gene assigned.